Organism: Saccharospirillum mangrovi HK-33, genome GCF_003367315.1 (Gammaproteobacteria); 22 of 26 orthologous groups of one pathway present.

- AlaS, Alanyl-tRNA synthetase (COG0013; EC 6.1.1.7): DW349_RS05790 (WP_198650560.1, 867 aa)
  tRNA(Ala) + L-alanine + ATP = L-alanyl-tRNA(Ala) + AMP + diphosphate
- ArgS, Arginyl-tRNA synthetase (COG0018; EC 6.1.1.19): DW349_RS14190 (WP_108126388.1, 561 aa)
  tRNA(Arg) + L-arginine + ATP = L-arginyl-tRNA(Arg) + AMP + diphosphate
- AspS, Aspartyl-tRNA synthetase (COG0173; EC 6.1.1.12): DW349_RS06005 (WP_108124830.1, 590 aa)
  tRNA(Asp) + L-aspartate + ATP = L-aspartyl-tRNA(Asp) + AMP + diphosphate
- CysS, Cysteinyl-tRNA synthetase (COG0215; EC 6.1.1.16): DW349_RS10175 (WP_108125516.1, 466 aa)
  tRNA(Cys) + L-cysteine + ATP = L-cysteinyl-tRNA(Cys) + AMP + diphosphate
- GatA, Asp-tRNAAsn/Glu-tRNAGln amidotransferase A subunit or related amidase (COG0154; EC 6.3.5.7): DW349_RS05470 (WP_108126935.1, 447 aa), DW349_RS06440 (WP_108124755.1, 480 aa), DW349_RS17065 (WP_108126559.1, 599 aa)
  L-glutamyl-tRNA(Gln) + L-glutamine + ATP + H2O = L-glutaminyl-tRNA(Gln) + L-glutamate + ADP + phosphate + H(+)
- GatB, Asp-tRNAAsn/Glu-tRNAGln amidotransferase B subunit (COG0064): DW349_RS06435 (WP_108124756.1, 477 aa)
- GatC, Asp-tRNAAsn/Glu-tRNAGln amidotransferase C subunit (COG0721): DW349_RS06445 (WP_108124754.1, 95 aa)
- GlyS, Glycyl-tRNA synthetase beta subunit (COG0751; EC 6.1.1.14): DW349_RS16910 (WP_108126529.1, 689 aa)
  tRNA(Gly) + glycine + ATP = glycyl-tRNA(Gly) + AMP + diphosphate
- GlyQ, Glycyl-tRNA synthetase alpha subunit (COG0752; EC 6.1.1.14): DW349_RS16915 (WP_108126530.1, 321 aa)
  tRNA(Gly) + glycine + ATP = glycyl-tRNA(Gly) + AMP + diphosphate
- HisS, Histidyl-tRNA synthetase (COG0124; EC 6.1.1.21): DW349_RS11620 (WP_108125162.1, 426 aa)
  tRNA(His) + L-histidine + ATP = L-histidyl-tRNA(His) + AMP + diphosphate + H(+)
- IleS, Isoleucyl-tRNA synthetase (COG0060; EC 6.1.1.5): DW349_RS14425 (WP_108123895.1, 939 aa)
  tRNA(Ile) + L-isoleucine + ATP = L-isoleucyl-tRNA(Ile) + AMP + diphosphate
- LeuS, Leucyl-tRNA synthetase (COG0495; EC 6.1.1.4): DW349_RS13010 (WP_108124906.1, 859 aa)
  tRNA(Leu) + L-leucine + ATP = L-leucyl-tRNA(Leu) + AMP + diphosphate
- LysU, Lysyl-tRNA synthetase (class II) (COG1190; EC 6.1.1.6): DW349_RS07320 (WP_108124586.1, 504 aa)
  tRNA(Lys) + L-lysine + ATP = L-lysyl-tRNA(Lys) + AMP + diphosphate
- MetG, Methionyl-tRNA synthetase (COG0143; EC 6.1.1.10): DW349_RS10385 (WP_108125551.1, 682 aa)
  tRNA(Met) + L-methionine + ATP = L-methionyl-tRNA(Met) + AMP + diphosphate
- PheS, Phenylalanyl-tRNA synthetase alpha subunit (COG0016; EC 6.1.1.20): DW349_RS10010 (WP_108125488.1, 338 aa), DW349_RS12440 (WP_108125014.1, 375 aa)
  tRNA(Phe) + L-phenylalanine + ATP = L-phenylalanyl-tRNA(Phe) + AMP + diphosphate + H(+)
- PheT, Phenylalanyl-tRNA synthetase beta subunit (COG0072; EC 6.1.1.20): DW349_RS10005 (WP_108125487.1, 791 aa), DW349_RS12440 (WP_108125014.1, 375 aa)
  tRNA(Phe) + L-phenylalanine + ATP = L-phenylalanyl-tRNA(Phe) + AMP + diphosphate + H(+)
- ProS, Prolyl-tRNA synthetase (COG0442; EC 6.1.1.15): DW349_RS07220 (WP_108124606.1, 574 aa)
  tRNA(Pro) + L-proline + ATP = L-prolyl-tRNA(Pro) + AMP + diphosphate
- SerS, Seryl-tRNA synthetase (COG0172; EC 6.1.1.11): DW349_RS09075 (WP_108127038.1, 429 aa)
  (1) tRNA(Ser) + L-serine + ATP = L-seryl-tRNA(Ser) + AMP + diphosphate + H(+). (2) tRNA(Sec) + L-serine + ATP = L-seryl-tRNA(Sec) + AMP + diphosphate + H(+)
- TrpS, Tryptophanyl-tRNA synthetase (COG0180; EC 6.1.1.2): DW349_RS12955 (WP_108124917.1, 337 aa)
  tRNA(Trp) + L-tryptophan + ATP = L-tryptophyl-tRNA(Trp) + AMP + diphosphate + H(+)
- TyrS, Tyrosyl-tRNA synthetase (COG0162; EC 6.1.1.1): DW349_RS01780 (WP_108127360.1, 397 aa)
  tRNA(Tyr) + L-tyrosine + ATP = L-tyrosyl-tRNA(Tyr) + AMP + diphosphate + H(+)
- ThrS, Threonyl-tRNA synthetase (COG0441; EC 6.1.1.3): DW349_RS07535 (WP_108124547.1, 643 aa)
  tRNA(Thr) + L-threonine + ATP = L-threonyl-tRNA(Thr) + AMP + diphosphate + H(+)
- ValS, Valyl-tRNA synthetase (COG0525; EC 6.1.1.9): DW349_RS07015 (WP_108124644.1, 950 aa)
  tRNA(Val) + L-valine + ATP = L-valyl-tRNA(Val) + AMP + diphosphate
Not found in this genome: AsnS (COG0017), GRS1 (COG0423), LysS (COG1384), SepRS (COG2024)

Pathway or system: Aminoacyl-tRNA synthetases.
